A KEGG organism pathway
Organism: Neomonachus schauinslandi (Hawaiian monk seal) (Eukaryotes > Animals > Mammals > Carnivora)
Projected from a reference pathway through KEGG orthologs, so not all of it need apply to this organism.

Reaction sequence 1:
1) Lactosylceramide => GM3. CMP-N-acetylneuraminate + Lactosylceramide <=> CMP + GM3 (R05937, EC 2.4.3.9). Catalysed by lactosylceramide alpha-2,3-sialyltransferase (sialyltransferase 9): ST3GAL5 (110587152).
2) GM3 => GD3. CMP-N-acetylneuraminate + GM3 <=> CMP + GD3 (R05940, EC 2.4.3.8). Catalysed by alpha-N-acetylneuraminate alpha-2,8-sialyltransferase (sialyltransferase 8A): ST8SIA1 (110581009).
3) GD3 => GT3. CMP-N-acetylneuraminate + GD3 <=> CMP + GT3 (R05947, EC 2.4.3.8). Catalysed by alpha-N-acetyl-neuraminate alpha-2,8-sialyltransferase (sialyltransferase 8E): ST8SIA5 (110577089); alpha-N-acetylneuraminate alpha-2,8-sialyltransferase (sialyltransferase 8A): ST8SIA1.

Further reactions:
  Lactosylceramide => GA2. UDP-N-acetyl-D-galactosamine + Lactosylceramide <=> UDP + GA2 (R05938, EC 2.4.1.92). Catalysed by (N-Acetylneuraminyl)-galactosylglucosylceramide N-acetylgalactosaminyltransferase: B4GALNT1 (110577856).
  GA2 => Asialo-GM1. UDP-D-galactose + GA2 <=> UDP + Asialo-GM1 (R05956, EC 2.4.1.62). Catalysed by ganglioside galactosyltransferase: B3GALT4 (110575576).
  Asialo-GM1 => GM1b. CMP-N-acetylneuraminate + Asialo-GM1 <=> CMP + GM1b (R05957, EC 2.4.3.2). Catalysed by beta-galactoside alpha-2,3-sialyltransferase (sialyltransferase 4A): ST3GAL1 (110578948); beta-galactoside alpha-2,3-sialyltransferase (sialyltransferase 4B): ST3GAL2 (110592112).
  GM1b => GD1c. CMP-N-acetylneuraminate + GM1b <=> CMP + GD1c (R05958). Catalysed by alpha-N-acetyl-neuraminate alpha-2,8-sialyltransferase (sialyltransferase 8E): ST8SIA5.
  GM1b => GD1a. CMP-N-acetylneuraminate + GM1b <=> CMP + GD1a (R05959, EC 2.4.3.7). Catalysed by N-acetylgalactosaminide alpha-2,6-sialyltransferase (sialyltransferase 7C): ST6GALNAC3 (110570175); N-acetylgalactosaminide alpha-2,6-sialyltransferase (sialyltransferase 7D): ST6GALNAC4 (110581654); N-acetylgalactosaminide alpha-2,6-sialyltransferase (sialyltransferase 7E): ST6GALNAC5 (110570155); N-acetylgalactosaminide alpha-2,6-sialyltransferase (sialyltransferase 7F): ST6GALNAC6 (110581400).
  GM3 => GM2. UDP-N-acetyl-D-galactosamine + GM3 <=> UDP + GM2 (R05939, EC 2.4.1.92). Catalysed by (N-Acetylneuraminyl)-galactosylglucosylceramide N-acetylgalactosaminyltransferase: B4GALNT1.
  GM2 => GM1. UDP-D-galactose + GM2 <=> UDP + GM1 (R05941, EC 2.4.1.62). Catalysed by ganglioside galactosyltransferase: B3GALT4.
  GM1 => GD1a. CMP-N-acetylneuraminate + GM1 <=> CMP + GD1a (R05942, EC 2.4.3.2). Catalysed by beta-galactoside alpha-2,3-sialyltransferase (sialyltransferase 4A): ST3GAL1; beta-galactoside alpha-2,3-sialyltransferase (sialyltransferase 4B): ST3GAL2.
  GD1a => GT1a. CMP-N-acetylneuraminate + GD1a <=> CMP + GT1a (R05943, EC 2.4.3.-). Catalysed by alpha-N-acetyl-neuraminate alpha-2,8-sialyltransferase (sialyltransferase 8E): ST8SIA5.
  GD1a => GT1aalpha. CMP-N-acetylneuraminate + GD1a <=> CMP + GT1aalpha (R05945). Catalysed by N-acetylgalactosaminide alpha-2,6-sialyltransferase (sialyltransferase 7F): ST6GALNAC6.
  GM1 => GM2. GM1 + H2O <=> GM2 + D-Galactose (R06010, EC 3.2.1.23). Catalysed by beta-galactosidase: GLB1 (110569668).
  GM2 => GM3. GM2 + H2O <=> GM3 + N-Acetyl-D-galactosamine (R06004, EC 3.2.1.52). Catalysed by hexosaminidase: HEXA (110584043), HEXB (110591115).
  GD3 => GD2. UDP-N-acetyl-D-galactosamine + GD3 <=> UDP + GD2 (R05946, EC 2.4.1.92). Catalysed by (N-Acetylneuraminyl)-galactosylglucosylceramide N-acetylgalactosaminyltransferase: B4GALNT1.
  GD2 => GD1b. UDP-D-galactose + GD2 <=> UDP + GD1b (R05948, EC 2.4.1.62). Catalysed by ganglioside galactosyltransferase: B3GALT4.
  GD1b => GT1b. CMP-N-acetylneuraminate + GD1b <=> CMP + GT1b (R05949, EC 2.4.3.2). Catalysed by beta-galactoside alpha-2,3-sialyltransferase (sialyltransferase 4A): ST3GAL1; beta-galactoside alpha-2,3-sialyltransferase (sialyltransferase 4B): ST3GAL2.
  GT1b => GQ1b. CMP-N-acetylneuraminate + GT1b <=> CMP + GQ1b (R05950, EC 2.4.99.-). Catalysed by alpha-N-acetyl-neuraminate alpha-2,8-sialyltransferase (sialyltransferase 8E): ST8SIA5.
  GT1b => GQ1balpha. CMP-N-acetylneuraminate + GT1b <=> CMP + GQ1balpha (R05951). Catalysed by N-acetylgalactosaminide alpha-2,6-sialyltransferase (sialyltransferase 7F): ST6GALNAC6.
  GT3 => GT2. UDP-N-acetyl-D-galactosamine + GT3 <=> UDP + GT2 (R05952, EC 2.4.1.92). Catalysed by (N-Acetylneuraminyl)-galactosylglucosylceramide N-acetylgalactosaminyltransferase: B4GALNT1.
  GT2 => GT1c. UDP-D-galactose + GT2 <=> UDP + GT1c (R05953, EC 2.4.1.62). Catalysed by ganglioside galactosyltransferase: B3GALT4.

Other genes on the map:
  SLC33A1 (110591635): MFS transporter, PAT family, solute carrier family 33 (acetyl-CoA transportor), member 1 [K03372; EC 2.3.1.-]

The pathway described above: Glycosphingolipid biosynthesis - ganglio series - Neomonachus schauinslandi (Hawaiian monk seal)
KEGG pathway nsu00604
Class: Metabolism > Glycan biosynthesis and metabolism

Modules complete in this genome:
  Glycosphingolipid biosynthesis, ganglio series, LacCer => GT3 (M00069)
